Phosphatidylethanolamine biosynthesis in Subsaximicrobium wynnwilliamsii

Class: Phospholipid metabolism. Proteins placed by automatic annotation (unreviewed entries).

Sub-pathway: phosphatidylethanolamine from CDP-diacylglycerol
Step 2 of 2: phosphatidylserine decarboxylase (EC 4.1.1.65). Genes: psd (ESY86_15085, A0A5C6ZGM4)
  a 1,2-diacyl-sn-glycero-3-phospho-L-serine + H(+) = a 1,2-diacyl-sn-glycero-3-phosphoethanolamine + CO2 [RHEA:20828]
